LOC106335466 targets
Brassica oleracea, PlantRegMap

Genes with the motif in their promoter (667):
ccmB, LOC106292308, LOC106292369, LOC106292383, LOC106292401, LOC106292413, LOC106292443, LOC106292462, LOC106292468, LOC106292629, LOC106292781, LOC106292876, LOC106292899, LOC106292939, LOC106293052, LOC106293078, LOC106293256, LOC106293533, LOC106293676, LOC106293762, LOC106293830, LOC106293862, LOC106293870, LOC106294134, LOC106294308,
LOC106294577, LOC106294623, LOC106294833, LOC106294834, LOC106294850, LOC106294854, LOC106294993, LOC106295022, LOC106295026, LOC106295131, LOC106295142, LOC106295160, LOC106295409, LOC106295438, LOC106295553, LOC106295687, LOC106295702, LOC106295703, LOC106295732, LOC106295823, LOC106295874, LOC106295947, LOC106295966, LOC106296010, LOC106296062,
LOC106296153, LOC106296287, LOC106296291, LOC106296293, LOC106296299, LOC106296464, LOC106296551, LOC106296652, LOC106296667, LOC106296719, LOC106296804, LOC106296908, LOC106296972, LOC106297009, LOC106297246, LOC106297290, LOC106297298, LOC106297299, LOC106297310, LOC106297361, LOC106297379, LOC106297542, LOC106297594, LOC106297718, LOC106297754,
LOC106297810, LOC106297873, LOC106297913, LOC106298080, LOC106298153, LOC106298155, LOC106298295, LOC106298300, LOC106298372, LOC106298405, LOC106298531, LOC106298666, LOC106298745, LOC106298756, LOC106298824, LOC106298953, LOC106298958, LOC106299011, LOC106299067, LOC106299116, LOC106299139, LOC106299288, LOC106299311, LOC106299445, LOC106299511,
LOC106299643, LOC106299651, LOC106299738, LOC106299874, LOC106299879, LOC106299882, LOC106300077, LOC106300177, LOC106300348, LOC106300373, LOC106300447, LOC106300591, LOC106300912, LOC106300965, LOC106301160, LOC106301269, LOC106301338, LOC106301393, LOC106301534, LOC106301575, LOC106301663, LOC106301665, LOC106301799, LOC106301922, LOC106301990,
LOC106302099, LOC106302120, LOC106302147, LOC106302205, LOC106302217, LOC106302233, LOC106302314, LOC106302333, LOC106302538, LOC106302577, LOC106302598, LOC106302775, LOC106302788, LOC106302822, LOC106302863, LOC106302895, LOC106302947, LOC106303014, LOC106303103, LOC106303182, LOC106303284, LOC106303313, LOC106303384, LOC106303398, LOC106303516,
LOC106303617, LOC106303669, LOC106303720, LOC106303733, LOC106303765, LOC106303768, LOC106303837, LOC106303851, LOC106303876, LOC106303999, LOC106304172, LOC106304462, LOC106304528, LOC106304538, LOC106304607, LOC106304692, LOC106304924, LOC106304979, LOC106305124, LOC106305147, LOC106305257, LOC106305278, LOC106305299, LOC106305385, LOC106305436,
LOC106305578, LOC106305592, LOC106305604, LOC106305621, LOC106305644, LOC106306025, LOC106306153, LOC106306172, LOC106306187, LOC106306321, LOC106306325, LOC106306330, LOC106306389, LOC106306543, LOC106306551, LOC106306587, LOC106306671, LOC106306702, LOC106306730, LOC106306797, LOC106306908, LOC106306925, LOC106307112, LOC106307470, LOC106307597,
LOC106307604, LOC106307991, LOC106308073, LOC106308108, LOC106308130, LOC106308186, LOC106308318, LOC106308320, LOC106308719, LOC106308767, LOC106308838, LOC106308903, LOC106308970, LOC106308995, LOC106309002, LOC106309072, LOC106309188, LOC106309209, LOC106309255, LOC106309259, LOC106309293, LOC106309625, LOC106309627, LOC106309639, LOC106309664,
LOC106309715, LOC106309765, LOC106309783, LOC106310095, LOC106310161, LOC106310173, LOC106310240, LOC106310400, LOC106310408, LOC106310670, LOC106310686, LOC106310858, LOC106310918, LOC106310966, LOC106311115, LOC106311199, LOC106311612, LOC106311743, LOC106311753, LOC106312274, LOC106312287, LOC106312463, LOC106312583, LOC106312693, LOC106312708,
LOC106313064, LOC106313127, LOC106313309, LOC106313405, LOC106313411, LOC106313453, LOC106313683, LOC106313764, LOC106313795, LOC106313815, LOC106313856, LOC106313883, LOC106314066, LOC106314090, LOC106314119, LOC106314215, LOC106314301, LOC106314357, LOC106314404, LOC106314426, LOC106314516, LOC106314614, LOC106314629, LOC106314649, LOC106314760,
LOC106314770, LOC106314790, LOC106314811, LOC106314902, LOC106314923, LOC106315232, LOC106315478, LOC106315488, LOC106315521, LOC106315566, LOC106315576, LOC106315608, LOC106315637, LOC106315738, LOC106315871, LOC106316129, LOC106316153, LOC106316486, LOC106316551, LOC106316677, LOC106316695, LOC106316791, LOC106316793, LOC106316799, LOC106316800,
LOC106316818, LOC106316894, LOC106316901, LOC106317055, LOC106317367, LOC106317467, LOC106317483, LOC106317743, LOC106317895, LOC106317925, LOC106317926, LOC106317946, LOC106317962, LOC106317974, LOC106318144, LOC106318200, LOC106318205, LOC106318231, LOC106318317, LOC106318534, LOC106318617, LOC106318746, LOC106318932, LOC106318979, LOC106319003,
LOC106319066, LOC106319073, LOC106319141, LOC106319207, LOC106319261, LOC106319274, LOC106319423, LOC106319443, LOC106319483, LOC106319487, LOC106319488, LOC106319593, LOC106319625, LOC106319751, LOC106319830, LOC106319859, LOC106319860, LOC106320161, LOC106320271, LOC106320761, LOC106320793, LOC106320817, LOC106320904, LOC106320970, LOC106321071,
LOC106321310, LOC106321334, LOC106321338, LOC106321512, LOC106321626, LOC106321748, LOC106321872, LOC106322396, LOC106322467, LOC106322473, LOC106322490, LOC106322578, LOC106322600, LOC106322622, LOC106322651, LOC106322694, LOC106322748, LOC106322759, LOC106322925, LOC106323084, LOC106323107, LOC106323113, LOC106323154, LOC106323457, LOC106323509,
LOC106323558, LOC106323699, LOC106323738, LOC106323782, LOC106323784, LOC106323803, LOC106323804, LOC106323887, LOC106323896, LOC106323920, LOC106324041, LOC106324066, LOC106324119, LOC106324171, LOC106324181, LOC106324361, LOC106324368, LOC106324464, LOC106324594, LOC106324605, LOC106324640, LOC106325140, LOC106325150, LOC106325236, LOC106325289,
LOC106325420, LOC106325485, LOC106325613, LOC106325649, LOC106325656, LOC106325691, LOC106325702, LOC106325705, LOC106325809, LOC106326092, LOC106326130, LOC106326199, LOC106326201, LOC106326264, LOC106326316, LOC106326321, LOC106326357, LOC106326374, LOC106326465, LOC106326528, LOC106326584, LOC106326590, LOC106326598, LOC106326850, LOC106326975,
LOC106326976, LOC106327033, LOC106327080, LOC106327081, LOC106327128, LOC106327133, LOC106327191, LOC106327206, LOC106327237, LOC106327244, LOC106327287, LOC106327306, LOC106327374, LOC106327392, LOC106327450, LOC106327493, LOC106327521, LOC106327551, LOC106327626, LOC106327729, LOC106327803, LOC106327902, LOC106327995, LOC106328329, LOC106328373,
LOC106328505, LOC106328514, LOC106328534, LOC106328612, LOC106328630, LOC106328664, LOC106328682, LOC106328717, LOC106328736, LOC106328870, LOC106328936, LOC106328976, LOC106329042, LOC106329101, LOC106329146, LOC106329152, LOC106329343, LOC106329441, LOC106329555, LOC106329680, LOC106329703, LOC106329710, LOC106329910, LOC106329915, LOC106329943,
LOC106329948, LOC106329968, LOC106330007, LOC106330029, LOC106330036, LOC106330160, LOC106330172, LOC106330226, LOC106330370, LOC106330399, LOC106330560, LOC106330580, LOC106330751, LOC106330823, LOC106330881, LOC106330929, LOC106330950, LOC106330965, LOC106331013, LOC106331099, LOC106331153, LOC106331386, LOC106331484, LOC106331487, LOC106331557,
LOC106331569, LOC106331742, LOC106331769, LOC106331874, LOC106331964, LOC106332470, LOC106332560, LOC106333179, LOC106333264, LOC106333303, LOC106333475, LOC106333482, LOC106333514, LOC106333527, LOC106333528, LOC106333564, LOC106333573, LOC106333632, LOC106333891, LOC106334032, LOC106334282, LOC106334295, LOC106334430, LOC106334582, LOC106334707,
LOC106334732, LOC106334766, LOC106334930, LOC106335036, LOC106335130, LOC106335193, LOC106335448, LOC106335466, LOC106335505, LOC106335523, LOC106335589, LOC106335676, LOC106335848, LOC106335923, LOC106335988, LOC106336005, LOC106336012, LOC106336040, LOC106336069, LOC106336083, LOC106336161, LOC106336336, LOC106336457, LOC106336462, LOC106336548,
LOC106336614, LOC106336626, LOC106336652, LOC106336974, LOC106337031, LOC106337338, LOC106337574, LOC106337583, LOC106337621, LOC106337630, LOC106337660, LOC106337745, LOC106337788, LOC106337819, LOC106337846, LOC106337918, LOC106338048, LOC106338164, LOC106338173, LOC106338315, LOC106338339, LOC106338370, LOC106338434, LOC106338460, LOC106338489,
LOC106338504, LOC106338512, LOC106338569, LOC106338580, LOC106338846, LOC106339055, LOC106339068, LOC106339168, LOC106339187, LOC106339270, LOC106339292, LOC106339304, LOC106339370, LOC106339388, LOC106339424, LOC106339489, LOC106339566, LOC106339585, LOC106339591, LOC106339688, LOC106339737, LOC106339894, LOC106340442, LOC106340463, LOC106340507,
LOC106340513, LOC106340525, LOC106340584, LOC106340634, LOC106340768, LOC106340993, LOC106341051, LOC106341111, LOC106341348, LOC106341480, LOC106341486, LOC106341581, LOC106341614, LOC106342049, LOC106342099, LOC106342133, LOC106342347, LOC106342376, LOC106342454, LOC106342471, LOC106342493, LOC106342537, LOC106342559, LOC106342566, LOC106342625,
LOC106342697, LOC106342716, LOC106342756, LOC106342850, LOC106342876, LOC106342881, LOC106342919, LOC106342925, LOC106342997, LOC106343154, LOC106343164, LOC106343218, LOC106343303, LOC106343426, LOC106343477, LOC106343554, LOC106343631, LOC106343648, LOC106343725, LOC106343754, LOC106343960, LOC106344043, LOC106344127, LOC106344393, LOC106344556,
LOC106344683, LOC106344685, LOC106344734, LOC106344751, LOC106344944, LOC106344951, LOC106344965, LOC106344967, LOC106345106, LOC106345118, TRNAF-GAA, TRNAG-UCC, TRNAK-UUU, TRNAL-AAG, TRNAP-AGG, TRNAV-UAC, TRNAW-CCA
